PlantSEED subsystem: Choline biosynthesis

Organism: Spirodela polyrhiza. PlantSEED functional roles with their genes and reactions; genes were assigned by protein similarity to curated Arabidopsis enzymes.

Cholinephosphate cytidylyltransferase (EC 2.7.7.15)
  genes: Spipo13G0054600, Spipo5G0070600
  CTP + H+ + Phosphocholine <=> PPi + CDPcholine
Diacylglycerol cholinephosphotransferase (EC 2.7.8.2)
  genes: Spipo1G0032500, Spipo16G0036700
  CDPcholine + 1,2-Diacyl-sn-glycerol <=> CMP + H+ + Lecithin
Phospholipase D (EC 3.1.4.4)
  genes: Spipo0G0089800, Spipo1G0095200, Spipo4G0071600, Spipo17G0027200, Spipo1G0071800, Spipo3G0029600, Spipo13G0035300
  H2O + Lecithin <=> H+ + Choline + L-PHOSPHATIDATE
Phosphoethanolamine N-methyltransferase (EC 2.1.1.103)
  genes: Spipo8G0069500
  S-Adenosyl-L-methionine + Phosphoethanolamine <=> S-Adenosyl-homocysteine + H+ + N-Methylethanolamine phosphate
  S-Adenosyl-homocysteine + H+ + Phosphocholine => S-Adenosyl-L-methionine + Phosphodimethylethanolamine
  S-Adenosyl-L-methionine + N-Methylethanolamine phosphate <=> S-Adenosyl-homocysteine + H+ + Phosphodimethylethanolamine
L-Serine decarboxylase (EC 4.1.1.-)
  genes: Spipo3G0065400, Spipo10G0025600, Spipo4G0110000, Spipo10G0026400, Spipo4G0109700, Spipo10G0026200, Spipo0G0176400, Spipo10G0025700, Spipo10G0026500
  L-Serine + H+ => CO2 + Aminoethanol
Ethanolamine kinase (EC 2.7.1.82)
  genes: Spipo21G0002900, Spipo21G0003000
  ATP + Aminoethanol <=> ADP + H+ + Phosphoethanolamine

Class: Lipids

MetaCyc pathways covered: choline biosynthesis I; choline biosynthesis II; choline biosynthesis III